One subsystem of EMBL GEMs Clostridium merdae Marseille P2953, a genome-scale metabolic model of Clostridium merdae Marseille P2953: 21 reactions and 20 genes.
The model file names no subsystems; reactions are grouped by the subsystem or pathway that their identifiers have in BiGG, VMH, KEGG or MetaCyc, so a group may be only a fragment of its pathway.

- N2-Acetyl-L-ornithine + H2O → Acetate + Ornithine in the cytosol. Acetylornithine deacetylase (EC 3.5.1.16), encoded by WP_085833059.1.
- Carbamoyl phosphate + Ornithine ⇌ L-Citrulline + H+ + Phosphate in the cytosol. Ornithine carbamoyltransferase (EC 2.1.3.3), encoded by WP_085832690.1.
- L-Aspartate + ATP + L-Citrulline → AMP + N(omega)-(L-Arginino)succinate + H+ + Diphosphate in the cytosol. Argininosuccinate synthase (EC 6.3.4.5), encoded by WP_085832684.1.
- N(omega)-(L-Arginino)succinate ⇌ L-Arginine + Fumarate in the cytosol. Argininosuccinate lyase (EC 4.3.2.1), encoded by WP_085832685.1.
- L-Arginine + H+ → Agmatine + CO2 in the cytosol. Arginine decarboxylase (EC 4.1.1.19), encoded by WP_085834318.1.
- Agmatine + H2O → Putrescine + Urea in the cytosol. Agmatinase (EC 3.5.3.11), encoded by WP_085833062.1 or WP_085834317.1.
- S-Adenosylmethioninamine + Putrescine → 5-Methylthioadenosine + H+ + Spermidine in the cytosol. Spermidine synthase (EC 2.5.1.16), encoded by WP_085833206.1.
- 5-Methylthioadenosine + H2O → 5-Methylthio-D-ribose + Adenine in the cytosol. Methylthioadenosine nucleosidase (EC 3.2.2.9), encoded by WP_085833885.1.
- H+ + Ornithine → CO2 + Putrescine in the cytosol. Ornithine Decarboxylase (EC 4.1.1.17), encoded by WP_085834318.1.
- N2-Acetyl-L-ornithine + 2-Oxoglutarate ⇌ N-Acetyl-L-glutamate 5-semialdehyde + L-Glutamate in the cytosol. Acetylornithine transaminase (EC 2.6.1.11), encoded by WP_085832689.1.
- N-Acetyl-L-glutamate 5-semialdehyde + NADP+ + Phosphate ⇌ N-Acetyl-L-glutamyl 5-phosphate + H+ + NADPH in the cytosol. N-acetyl-g-glutamyl-phosphate reductase (EC 1.2.1.38), encoded by WP_085832686.1.
- N-Acetyl-L-glutamate 5-semialdehyde + H2O → Acetate + L-Glutamate 5-semialdehyde in the cytosol. N-acetylornithine deacetylase, encoded by WP_085833059.1.
- L-Glutamate 5-semialdehyde → 1-Pyrroline-5-carboxylate + H+ + H2O in the cytosol. L-glutamate 5-semialdehyde dehydratase (spontaneous), spontaneous (no gene).
- 1-Pyrroline-5-carboxylate + 2 H+ + NADPH → NADP+ + L-Proline in the cytosol. Pyrroline-5-carboxylate reductase (EC 1.5.1.2), encoded by WP_085833045.1 or WP_085833367.1.
- 1-Pyrroline-5-carboxylate + 2 H+ + NADH → NAD+ + L-Proline in the cytosol. Pyrroline-5-carboxylate reductase(nadh) (EC 1.5.99.8), encoded by WP_085833367.1.
- Acetyl-CoA + L-Glutamate → N-Acetyl-L-glutamate + CoA + H+ in the cytosol. N-acetylglutamate synthase (EC 2.3.1.1), encoded by WP_085832687.1.
- N-Acetyl-L-glutamate + ATP → N-Acetyl-L-glutamyl 5-phosphate + ADP in the cytosol. Acetylglutamate kinase (EC 2.7.2.8), encoded by WP_085832688.1.
- ATP + L-Glutamate → ADP + L-Glutamate 5-phosphate in the cytosol. Glutamate 5-kinase (EC 2.7.2.11), encoded by WP_085832747.1.
- L-Glutamate 5-phosphate + H+ + NADPH → L-Glutamate 5-semialdehyde + NADP+ + Phosphate in the cytosol. Glutamate-5-semialdehyde dehydrogenase (EC 1.2.1.41), encoded by WP_085832746.1.
- S-Adenosyl-L-methionine + H+ → S-Adenosylmethioninamine + CO2 in the cytosol. Adenosylmethionine decarboxylase (EC 4.1.1.50), encoded by WP_085833207.1.
- 2 ATP + L-Glutamine + H2O + Bicarbonate → 2 ADP + Carbamoyl phosphate + L-Glutamate + 2 H+ + Phosphate in the cytosol. Carbamoyl-phosphate synthase (glutamine-hydrolysing) (EC 6.3.5.5), encoded by WP_085832265.1 and WP_085832266.1.

Genes: WP_085832688.1, WP_085832687.1, WP_085833059.1, WP_085832689.1, WP_085833207.1, WP_085833062.1, WP_085834317.1, WP_085832686.1, WP_085834318.1, WP_085832685.1, WP_085832684.1, WP_085832265.1, WP_085832266.1, WP_085832746.1, WP_085832747.1, WP_085833885.1, WP_085832690.1, WP_085833045.1, WP_085833367.1, WP_085833206.1

Subsystem: Arginine and proline metabolism